Glycine cleavage in Atribacter laminatus RT761

Genome GCF_015775515.1 (Other_Bacteria); 5 of 5 orthologous groups present.

- GcvP1, Glycine cleavage system protein P (pyridoxal-binding), N-terminal domain (COG0403; EC 1.4.4.2): RT761_RS05725 (WP_246465246.1, 447 aa)
  N(6)-[(R)-lipoyl]-L-lysyl-[glycine-cleavage complex H protein] + glycine + H(+) = N(6)-[(R)-S(8)-aminomethyldihydrolipoyl]-L-lysyl-[glycine-cleavage complex H protein] + CO2
- GcvP2, Glycine cleavage system protein P (pyridoxal-binding), C-terminal domain (COG1003; EC 1.4.4.2): RT761_RS05730 (WP_218113112.1, 494 aa)
  N(6)-[(R)-lipoyl]-L-lysyl-[glycine-cleavage complex H protein] + glycine + H(+) = N(6)-[(R)-S(8)-aminomethyldihydrolipoyl]-L-lysyl-[glycine-cleavage complex H protein] + CO2
- GcvT, Glycine cleavage system protein T (aminomethyltransferase) (COG0404; EC 2.1.2.10): RT761_RS05715 (WP_218113110.1, 363 aa)
  N(6)-[(R)-S(8)-aminomethyldihydrolipoyl]-L-lysyl-[protein] + (6S)-5,6,7,8-tetrahydrofolate = N(6)-[(R)-dihydrolipoyl]-L-lysyl-[protein] + (6R)-5,10-methylene-5,6,7,8-tetrahydrofolate + NH4(+)
- GcvH, Glycine cleavage system protein H (lipoate-binding) (COG0509): RT761_RS02145 (WP_218112450.1, 128 aa), RT761_RS05720 (WP_218113111.1, 129 aa)
- Lpd, Dihydrolipoyl dehydrogenase (COG1249; EC 1.8.1.4): RT761_RS02150 (WP_218112451.1, 462 aa)
  N(6)-[(R)-dihydrolipoyl]-L-lysyl-[protein] + NAD(+) = N(6)-[(R)-lipoyl]-L-lysyl-[protein] + NADH + H(+)
